Zebrafish-GEM: Glycolysis / Gluconeogenesis
Organism: Danio rerio
42 reactions and 65 genes.

1. ethanol:NAD+ oxidoreductase, EC 1.1.1.1, 1.1.1.71
   ethanol + NAD+ => acetaldehyde + H+ + NADH  (cytosol)
   Genes: adh5l or adh8a or adh8b or zgc:77938 or adh5
   Evidence: PMID 10868354, 12491384, 12818203, 14674758, 15289102, 15299346, 15327949, 15682493, 15713978

2. Acetaldehyde:NADP+ oxidoreductase, EC 1.2.1.5
   acetaldehyde + H2O + NADP+ => acetate + 2 H+ + NADPH  (cytosol)
   Genes: aldh3b1 or aldh3a2b
   Evidence: PMID 16411662, 2060039, 7779080, 8155713, 8605195, 9228057

3. Acetate:CoA ligase (AMP-forming), EC 6.2.1.1
   acetate + ATP + CoA => acetyl-CoA + AMP + PPi  (cytosol)
   Genes: acss2
   Evidence: PMID 10843999, 11150295, 2884217, 4737256, 5995

4. ATP:acetate adenylyltransferase, EC 6.2.1.1
   acetate + ATP + H+ => acetyl adenylate + PPi  (cytosol)
   Genes: acss2
   Evidence: PMID 10843999, 14086739, 238571, 2901103

5. acetyl adenylate:CoA acetyltransferase, EC 6.2.1.1
   acetyl adenylate + CoA => acetyl-CoA + AMP + H+  (cytosol)
   Genes: acss2
   Evidence: PMID 10843999, 14086739, 238571, 2901103

6. Ethanol:NADP+ oxidoreductase, EC 1.1.1.2
   ethanol + NADP+ => acetaldehyde + H+ + NADPH  (cytosol)
   Genes: akr1a1b

7. (S)-Lactate:NAD+ oxidoreductase, EC 1.1.1.27
   H+ + NADH + pyruvate <=> L-lactate + NAD+  (peroxisome)
   Genes: ldhba or ldhbb or ldha
   Evidence: PMID 12042361, 17045662, 7449128, 9927705, 25247702

8. sedoheptulose 1,7-bisphosphate D-glyceraldehyde-3-phosphate-lyase, EC 4.1.2.13
   DHAP + erythrose-4-phosphate => sedoheptulose-1,7-bisphosphate  (cytosol)
   Genes: aldocb or aldob
   Evidence: PMID 10214945, 2198022, 4052378, 4084320, 6952783

9. 2-Oxopropanal:NADP+ oxidoreductase, EC 1.2.1.49
   H2O + methylglyoxal + NADP+ => 2 H+ + NADPH + pyruvate  (cytosol)
   Evidence: PMID 20958, 4383524, 4391087, 6014, 7107625, 7107626, 7144586, 7763257, 7993370

10. (S)-Lactate:NAD+ oxidoreductase, EC 1.1.1.27
   H+ + NADH + pyruvate <=> L-lactate + NAD+  (cytosol)
   Genes: ldhba or ldhbb or ldha
   Evidence: PMID 12042361, 17045662, 7449128, 9927705

11. 2-phospho-D-glycerate hydro-lyase (phosphoenolpyruvate-forming), EC 4.2.1.11
   2-phospho-D-glycerate <=> H2O + PEP  (cytosol)
   Genes: eno1a or eno3 or eno2
   Evidence: PMID 3536714, 7357031

12. ATP:pyruvate 2-O-phosphotransferase, EC 2.7.1.40
   ADP + H+ + PEP => ATP + pyruvate  (cytosol)
   Genes: pkma or pklr
   Evidence: PMID 1009117, 7154942

13. D-phosphoglycerate 2,3-phosphomutase, EC 5.4.2.11
   2-phospho-D-glycerate <=> 3-phospho-D-glycerate  (cytosol)
   Genes: pgam2 or pgam1a or pgam1b or bpgm
   Evidence: PMID 2840859, 6322090, 9688259

14. ATP:3-phospho-D-glycerate 1-phosphotransferase, EC 2.7.2.3
   1,3-bisphospho-D-glycerate + ADP <=> 3-phospho-D-glycerate + ATP  (cytosol)
   Genes: pgk1
   Evidence: PMID 367367, 4203909

15. 3-Phospho-D-glyceroyl phosphate phosphohydrolase, EC 3.6.1.7
   1,3-bisphospho-D-glycerate + H2O => 3-phospho-D-glycerate + H+ + Pi  (cytosol)
   Genes: acyp2

16. 3-phospho-D-glycerate 1,2-phosphomutase, EC 5.4.2.11, 5.4.2.4
   1,3-bisphospho-D-glycerate => 2,3-bisphospho-D-glycerate + H+  (cytosol)
   Genes: pgam2 or pgam1a or pgam1b or bpgm

17. 2,3-bisphospho-D-glycerate 2-phosphohydrolase, EC 3.6.1.7
   2,3-bisphospho-D-glycerate + H2O => 3-phospho-D-glycerate + Pi  (cytosol)
   Genes: acyp2

18. D-glyceraldehyde-3-phosphate:NAD+ oxidoreductase (phosphorylating), EC 1.2.1.12
   1,3-bisphospho-D-glycerate + H+ + NADH <=> D-glyceraldehyde 3-phosphate + NAD+ + Pi  (cytosol)
   Genes: gapdhs or gapdh
   Evidence: PMID 12027953, 14993695, 3370218, 7144574

19. fructose-bisphosphate aldolase (DHAP), EC 4.1.2.13
   DHAP + D-glyceraldehyde 3-phosphate <=> fructose-1,6-bisphosphate  (cytosol)
   Genes: aldocb or aldob or aldoaa or aldoab
   Evidence: PMID 10641038, 10797566, 12417303, 12676688, 1392515, 2752067

20. D-Fructose-1,6-bisphosphate 1-phosphohydrolase, EC 3.1.3.11
   fructose-1,6-bisphosphate + H2O => fructose-6-phosphate + Pi  (cytosol)
   Genes: fbp2 or fbp1a or fbp1b
   Evidence: PMID 15295071, 214743, 3032541

21. UTP:D-fructose-6-phosphate 1-phosphotransferase, EC 2.7.1.11
   fructose-6-phosphate + UTP => fructose-1,6-bisphosphate + H+ + UDP  (cytosol)
   Genes: pfkpa or pfkpb or pfklb or pfkma or pfkmb
   Evidence: PMID 11945275, 4276999

22. ATP:D-fructose-6-phosphate 1-phosphotransferase, EC 2.7.1.11
   ATP + fructose-6-phosphate => ADP + fructose-1,6-bisphosphate + H+  (cytosol)
   Genes: pfkpa or pfkpb or pfklb or pfkma or pfkmb
   Evidence: PMID 12049998, 5667967

23. D-glucose-6-phosphate aldose-ketose-isomerase, EC 5.3.1.9
   fructose-6-phosphate <=> glucose-6-phosphate  (cytosol)
   Genes: gpia or gpib
   Evidence: PMID 2272676, 2843500

24. alpha-D-glucose 1,6-phosphomutase, EC 5.4.2.2, 5.4.2.5, 5.4.2.6
   glucose-1-phosphate <=> glucose-6-phosphate  (cytosol)
   Genes: pgm1 or pgm2
   Evidence: PMID 600270

25. D-glyceraldehyde-3-phosphate aldose-ketose-isomerase, EC 5.3.1.1
   DHAP <=> D-glyceraldehyde 3-phosphate  (cytosol)
   Genes: tpi1b
   Evidence: PMID 1168838, 15262334, 15522269, 1959537, 2339591

26. D-Glucose-6-phosphate phosphohydrolase, EC 3.1.3.9
   glucose-6-phosphate + H2O => glucose + Pi  (endoplasmic reticulum)
   Genes: g6pc1a.2 or g6pc3
   Evidence: PMID 12101013, 12485600, 1662952, 6291517, 6321405, 6935637

27. Acetaldehyde:NAD+ oxidoreductase, EC 1.2.1.3
   acetaldehyde + H2O + NAD+ => acetate + 2 H+ + NADH  (mitochondria)
   Genes: aldh3a2a or aldh3a2b or aldh2.1 or aldh2.2 or aldh9a1a.1 or aldh9a1a.2 or aldh7a1

28. Acetate:CoA ligase (AMP-forming), EC 6.2.1.1
   acetate + ATP + CoA => acetyl-CoA + AMP + PPi  (mitochondria)
   Genes: acss3 or acss1
   Evidence: PMID 10843999, 11150295, 2884217, 4737256, 5995

29. catalase (ethanol), EC 1.11.1.6
   ethanol + H2O2 => acetaldehyde + 2 H2O  (peroxisome)
   Genes: cat

30. cytochrome P450 (ethanol), EC 1.14.14.1
   ethanol + H+ + NADPH + O2 => acetaldehyde + 2 H2O + NADP+  (cytosol)
   Genes: cyp2y3

31. MAR20035, EC 5.1.3.3
   alpha-D-glucose => beta-D-glucose  (nucleus)
   Genes: galm

32. MAR20036, EC 5.1.3.3
   alpha-D-glucose => beta-D-glucose  (cytosol)
   Genes: galm

33. D-glucose 1-epimerase, EC 5.1.3.3
   beta-D-glucose <=> glucose  (cytosol)
   Genes: galm

34. ATP:D-glucose 6-phosphotransferase, EC 2.7.1.1, 2.7.1.2, 2.7.1.147
   ATP + glucose => ADP + glucose-6-phosphate + H+  (cytosol)
   Genes: gck or hkdc1 or hk1 or hk2
   Evidence: PMID 16906315, 7061426, 7150652, 8717435

35. ADP:D-glucose 6-phosphotransferase, EC 2.7.1.147
   ADP + glucose => AMP + glucose-6-phosphate + H+  (cytosol)
   Genes: adpgk

36. MAR20037, EC 1.2.1.3, 1.2.1.5
   H2O + NADP+ + octanal => 2 H+ + NADPH + octanoic acid  (cytosol)
   Genes: aldh3b1

37. MAR20040, EC 1.2.1.3, 1.2.1.5
   H2O + NADP+ + hexanal => 2 H+ + hexanoic acid + NADPH  (cytosol)
   Genes: aldh3b1

38. MAR20041, EC 1.2.1.-
   4-hydroxy-2-nonenal + H2O + NADP+ => 2 H+ + NADPH + (E)-4-hydroxynon-2-enoate  (cytosol)
   Genes: aldh3b1

39. MAR20042, EC 1.2.1.5
   H2O + NADP+ + (2E)-octenal => 2 H+ + NADPH + (2E)-octenoate  (cytosol)
   Genes: aldh3b1

40. MAR20043, EC 1.2.1.-
   H2O + NAD+ + (2E)-octenal => 2 H+ + NADH + (2E)-octenoate  (cytosol)
   Genes: aldh3b1

41. MAR20069
   2-(alpha-hydroxyethyl)thiamine-diphosphate + lipoamide => S-acetyldihydrolipoamide + thiamin-PP  (mitochondria)
   Genes: ((pdha1a or pdha1b) and pdhb and dlat) or (pdha1a and pdhb and dlat)

42. acetyl-CoA:enzyme N6-(dihydrolipoyl)lysine S-acetyltransferase, EC 2.3.1.12
   CoA + S-acetyldihydrolipoamide => acetyl-CoA + dihydrolipoamide  (mitochondria)
   Genes: pdhx and dlat
   Evidence: PMID 12108679, 14741190